Organism: Musa acuminata
Source: MapMan bin assignment (PLAZA 5.0)

Genes assigned to this bin (1):
- Ma07_g07450

MapMan bin: Phytohormone action > jasmonic acid > biosynthesis > OPC-8:CoA oxidase (ACX1)
Identifier: 11.7.1.8
Parent bin: Phytohormone action > jasmonic acid > biosynthesis
